# Cell cycle organisation > DNA replication > endoreduplication > somatic DNA topoisomerase VI complex > subunit TOP6B

Organism: Chara braunii
Source: MapMan bin assignment (PLAZA 5.0)

Genes assigned to this bin (1):
- TOP6B

Identifier: 13.2.6.1.2
Parent bin: Cell cycle organisation > DNA replication > endoreduplication > somatic DNA topoisomerase VI complex
